A KEGG organism pathway
Organism: Acetobacter aceti (Prokaryotes > Bacteria > Alphaproteobacteria > Acetobacter)
The steps and any description are KEGG's general ones. This genome's genes are matched to them by orthology.

[Reactions]
- Nitrite => Ammonia. Ammonia + 3 NAD+ + 2 H2O <=> Nitrite + 3 NADH + 3 H+ (R00787, EC 1.7.1.15). Catalysed by nitrite reductase (NADH) large subunit: A0U92_00480.
- Ammonia => L-Glutamine. ATP + L-Glutamate + Ammonia <=> ADP + Orthophosphate + L-Glutamine (R00253, EC 6.3.1.2). Catalysed by glutamine synthetase: glnA (A0U92_11330).
- L-Glutamate <=> Ammonia. L-Glutamate + NADP+ + H2O <=> 2-Oxoglutarate + Ammonia + NADPH + H+ (R00248, EC 1.4.1.13). Catalysed by glutamate synthase (NADPH) large chain: A0U92_03830; glutamate synthase (NADPH) small chain: A0U92_03825.
- L-Glutamine => L-Glutamate. 2 L-Glutamate + NADP+ <=> L-Glutamine + 2-Oxoglutarate + NADPH + H+ (R00114, EC 1.4.1.13). Catalysed by glutamate synthase (NADPH) large chain: A0U92_03830; glutamate synthase (NADPH) small chain: A0U92_03825.
- CO2 => HCO3-. HCO3- + H+ <=> CO2 + H2O (R10092, EC 4.2.1.1). Catalysed by carbonic anhydrase: A0U92_08645.
- 2-Nitropropane => Nitrite. Ethylnitronate + Oxygen + Reduced FMN <=> Acetaldehyde + Nitrite + FMN + H2O (R00025, EC 1.13.12.16). Catalysed by nitronate monooxygenase: A0U92_00335.
- Formamide => Ammonia + Formate. Formamide + H2O <=> Formate + Ammonia (R00524, EC 3.5.1.49). Catalysed by formamidase: amiF (A0U92_16260).

[Other genes on the map]
- A0U92_00470: MFS transporter [K02575]

Name of this pathway: Nitrogen metabolism - Acetobacter aceti
KEGG pathway aace00910
Class: Metabolism > Energy metabolism
